Pathway: Steroid hormone biosynthesis - Pterocles gutturalis (yellow-throated sandgrouse)
KEGG pathway pguu00140
Organism: Pterocles gutturalis (yellow-throated sandgrouse) (Eukaryotes > Animals > Birds > other Neoaves)
Projected from a reference pathway through KEGG orthologs, so not all of it need apply to this organism.
Class: Metabolism > Lipid metabolism

Steroid hormones derived from cholesterol are a class of biologically active compounds in vertebrates. The cholesterol side-chain cleavage enzyme CYP11A1 catalyzes conversion of cholesterol, a C27 compound, to the first C21 steroid, pregnenolone, which is converted by a bifunctional enzyme complex to the gestagen hormone, progesterone. Pregnenolone and progesterone are the starting materials for the three groups of steroids: C21 steroids of glucocorticoids and mineralocorticoids, C19 steroids of androgens, and C18 steroids of estrogens. (i) Progesterone is converted by hydroxylations at carbons 21 and 11 to corticosterone, which is further modified by hydroxylation and oxydoreduction at carbon 18 to yield aldosterone, a mineralcorticoid. Cortisol, the main glucocorticoid, is formed from 17alpha-hydroxyprogesterone with 11-deoxycortisol as an intermediate. (ii) Male hormone testosterone is formed from pregnenolone by two pathways, delta5 pathway via dehydroepiandrosterone and delta4 pathway via androstenedione. The enzyme CYP17A1 is responsible for the 17,20 lyase and 17alpha-hydroxylase activities in respective pathways. (iii) Female hormones estrone and estradiol are formed from testosterone and 4-androstene-3,17-dione by oxidative removal of the C19 methyl group and subsequent aromatization of ring A. In addition to these three groups, recent studies show that there is another group, termed neurosteroids, synthesized in the brain rather than the peripheral endocrine gland.

Steroid hormone biosynthesis, cholesterol => pregnenolone => progesterone (module M00107, complete in this genome)
1) Cholesterol => 20alpha-Hydroxycholesterol. Cholesterol + Oxygen + 2 H+ + 2 Reduced adrenal ferredoxin <=> 20alpha-Hydroxycholesterol + H2O + 2 Oxidized adrenal ferredoxin (R01454, EC 1.14.15.6). Catalysed by cholesterol monooxygenase (side-chain-cleaving): 104465897.
2) 20alpha-Hydroxycholesterol => 20alpha,22beta-Dihydroxycholesterol. 20alpha-Hydroxycholesterol + Oxygen + 2 Reduced adrenal ferredoxin + 2 H+ <=> 20alpha,22beta-Dihydroxycholesterol + H2O + 2 Oxidized adrenal ferredoxin (R04854, EC 1.14.15.6). Catalysed by cholesterol monooxygenase (side-chain-cleaving): 104465897.
3) From the substrate of step 1: Cholesterol => 22(R)-Hydroxycholesterol. Cholesterol + Oxygen + 2 Reduced adrenal ferredoxin + 2 H+ <=> 22(R)-Hydroxycholesterol + H2O + 2 Oxidized adrenal ferredoxin (R02723, EC 1.14.15.6). Catalysed by cholesterol monooxygenase (side-chain-cleaving): 104465897.
4) 22(R)-Hydroxycholesterol => 20alpha,22beta-Dihydroxycholesterol. 22(R)-Hydroxycholesterol + Oxygen + 2 Reduced adrenal ferredoxin + 2 H+ <=> 20alpha,22beta-Dihydroxycholesterol + H2O + 2 Oxidized adrenal ferredoxin (R04855, EC 1.14.15.6). Catalysed by cholesterol monooxygenase (side-chain-cleaving): 104465897.
5) 20alpha,22beta-Dihydroxycholesterol => Pregnenolone. 20alpha,22beta-Dihydroxycholesterol + Oxygen + 2 Reduced adrenal ferredoxin + 2 H+ <=> 4-Methylpentanal + Pregnenolone + 2 H2O + 2 Oxidized adrenal ferredoxin (R03933, EC 1.14.15.6). Catalysed by cholesterol monooxygenase (side-chain-cleaving): 104465897.
6) Pregnenolone <=> Progesterone. Pregnenolone + NAD+ <=> Progesterone + NADH + H+ (R02216, EC 1.1.1.145, 5.3.3.1). Catalysed by 3beta-hydroxy-Delta5-steroid dehydrogenase / steroid Delta-isomerase: 104468993.

C19/C18-Steroid hormone biosynthesis, pregnenolone => androstenedione => estrone (module M00110, complete in this genome)
1) Pregnenolone => 17alpha-Hydroxypregnenolone. Pregnenolone + [Reduced NADPH---hemoprotein reductase] + Oxygen <=> 17alpha-Hydroxypregnenolone + [Oxidized NADPH---hemoprotein reductase] + H2O (R03783, EC 1.14.14.19). Catalysed by steroid 17alpha-monooxygenase / 17alpha-hydroxyprogesterone deacetylase: 104461069.
2) 17alpha-Hydroxypregnenolone => Dehydroepiandrosterone. 17alpha-Hydroxypregnenolone + [Reduced NADPH---hemoprotein reductase] + Oxygen <=> Dehydroepiandrosterone + Acetate + [Oxidized NADPH---hemoprotein reductase] + H2O (R08517, EC 1.14.14.32). Catalysed by steroid 17alpha-monooxygenase / 17alpha-hydroxyprogesterone deacetylase: 104461069.
3) Dehydroepiandrosterone => Androstenedione. Dehydroepiandrosterone + NAD+ <=> Androstenedione + NADH + H+ (R01837, EC 1.1.1.145, 5.3.3.1). Catalysed by 3beta-hydroxy-Delta5-steroid dehydrogenase / steroid Delta-isomerase: 104468993.
4) Androstenedione => 19-Hydroxyandrost-4-ene-3,17-dione. Androstenedione + [Reduced NADPH---hemoprotein reductase] + Oxygen <=> 19-Hydroxyandrost-4-ene-3,17-dione + [Oxidized NADPH---hemoprotein reductase] + H2O (R01840, EC 1.14.14.14). Catalysed by aromatase: 104459145.
5) 19-Hydroxyandrost-4-ene-3,17-dione => 19-Oxoandrost-4-ene-3,17-dione. 19-Hydroxyandrost-4-ene-3,17-dione + [Reduced NADPH---hemoprotein reductase] + Oxygen <=> 19-Oxoandrost-4-ene-3,17-dione + [Oxidized NADPH---hemoprotein reductase] + 2 H2O (R04759, EC 1.14.14.14). Catalysed by aromatase: 104459145.
6) 19-Oxoandrost-4-ene-3,17-dione => Estrone. 19-Oxoandrost-4-ene-3,17-dione + Oxygen + [Reduced NADPH---hemoprotein reductase] <=> Estrone + Formate + [Oxidized NADPH---hemoprotein reductase] + H2O (R02351, EC 1.14.14.14). Catalysed by aromatase: 104459145.

C19-Steroid hormone biosynthesis, pregnenolone => testosterone => dihydrotestosterone (module M00976, complete in this genome)
1) Pregnenolone => 17alpha-Hydroxypregnenolone. Reaction R03783 (104461069), as in step 1 of module M00110.
2) 17alpha-Hydroxypregnenolone => Dehydroepiandrosterone. Reaction R08517 (104461069), as in step 2 of module M00110.
3) Dehydroepiandrosterone => Androstenedione. Reaction R01837 (104468993), as in step 3 of module M00110.
4) Androstenedione <=> Testosterone. Testosterone + NAD+ <=> Androstenedione + NADH + H+ (R01836, EC 1.1.1.239). Catalysed by 17beta-estradiol 17-dehydrogenase / 3alpha(17beta)-hydroxysteroid dehydrogenase (NAD+): HSD17B2 (104468180). Alternatively: Testosterone + NADP+ <=> Androstenedione + NADPH + H+ (R01838, EC 1.1.1.64). Catalysed by testosterone 17beta-dehydrogenase (NADP+): 104471083.
5) Testosterone => Dihydrotestosterone. Dihydrotestosterone + NADP+ <=> Testosterone + NADPH + H+ (R02497, EC 1.3.1.22). Catalysed by 3-oxo-5-alpha-steroid 4-dehydrogenase 1: SRD5A1 (104470622); 3-oxo-5-alpha-steroid 4-dehydrogenase 2: SRD5A2 (104461413); 3-oxo-5-alpha-steroid 4-dehydrogenase 3 / polyprenol reductase: SRD5A3 (104460373).

C19-Steroid hormone biosynthesis (androgen backdoor pathway), pregnenolone => androsterone => dihydrotestosterone (module M00977, partly present)
1) Pregnenolone => 17alpha-Hydroxypregnenolone. Reaction R03783 (104461069), as in step 1 of module M00110.
2) 17alpha-Hydroxypregnenolone <=> 17alpha-Hydroxyprogesterone. 17alpha-Hydroxypregnenolone + NAD+ <=> 17alpha-Hydroxyprogesterone + NADH + H+ (R03327, EC 1.1.1.145, 5.3.3.1). Catalysed by 3beta-hydroxy-Delta5-steroid dehydrogenase / steroid Delta-isomerase: 104468993.
3) 17alpha-Hydroxyprogesterone => 5alpha-Pregnan-17alpha-ol-3,20-dione. 5alpha-Pregnan-17alpha-ol-3,20-dione + NADP+ <=> 17alpha-Hydroxyprogesterone + NADPH + H+ (R13215, EC 1.3.1.22). Catalysed by 3-oxo-5-alpha-steroid 4-dehydrogenase 1: SRD5A1.
4) 5alpha-Pregnan-17alpha-ol-3,20-dione => 5alpha-Pregnane-3alpha,17alpha-diol-20-one. Reaction R13216 or R13217. No gene is listed for this step.
5) 5alpha-Pregnane-3alpha,17alpha-diol-20-one => Androsterone. 5alpha-Pregnane-3alpha,17alpha-diol-20-one + [Reduced NADPH---hemoprotein reductase] + Oxygen <=> Androsterone + Acetate + [Oxidized NADPH---hemoprotein reductase] + H2O (R13218, EC 1.14.14.32). Catalysed by steroid 17alpha-monooxygenase / 17alpha-hydroxyprogesterone deacetylase: 104461069.
6) Androsterone => Androstan-3alpha,17beta-diol. Androstan-3alpha,17beta-diol + NAD+ <=> Androsterone + NADH + H+ (R13039, EC 1.1.1.-). Catalysed by hydroxysteroid 17beta dehydrogenase 11: 104468966, 104471611. Alternatively: Androsterone + NADPH + H+ <=> Androstan-3alpha,17beta-diol + NADP+ (R13219, EC 1.1.1.64). Catalysed by testosterone 17beta-dehydrogenase (NADP+): 104471083.
7) Androstan-3alpha,17beta-diol <=> Dihydrotestosterone. Androstan-3alpha,17beta-diol + NAD+ <=> Dihydrotestosterone + NADH + H+ (R04330, EC 1.1.1.-). Catalysed by retinol dehydrogenase / 3alpha-hydroxysteroid dehydrogenase: DHRS9 (104470842).

C21-Steroid hormone biosynthesis, progesterone => cortisol/cortisone (module M00109, partly present)
1) Progesterone => 17alpha-Hydroxyprogesterone. Progesterone + [Reduced NADPH---hemoprotein reductase] + Oxygen <=> 17alpha-Hydroxyprogesterone + [Oxidized NADPH---hemoprotein reductase] + H2O (R02211, EC 1.14.14.19). Catalysed by steroid 17alpha-monooxygenase / 17alpha-hydroxyprogesterone deacetylase: 104461069.
2) 17alpha-Hydroxyprogesterone => 11-Deoxycortisol. Reaction R03326. No gene is listed for this step.
3) 11-Deoxycortisol => Cortisol. Reaction R02843. No gene is listed for this step.
4) Cortisol => Cortisone. Cortisol + NADP+ <=> Cortisone + NADPH + H+ (R02836, EC 1.1.1.146). Catalysed by corticosteroid 11-beta-dehydrogenase isozyme 1: 104459454, 104461626, HSD11B1 (104461631).

Further reactions
* 21-Hydroxypregnenolone => 11-Deoxycorticosterone. 21-Hydroxypregnenolone + NAD+ <=> 11-Deoxycorticosterone + NADH + H+ (R04163, EC 1.1.1.145, 5.3.3.1). Catalysed by 3beta-hydroxy-Delta5-steroid dehydrogenase / steroid Delta-isomerase: 104468993.
* 11-Deoxycorticosterone => 5alpha-Dihydrodeoxycorticosterone. 11-Deoxycorticosterone + NADPH + H+ <=> 5alpha-Dihydrodeoxycorticosterone + NADP+ (R08954, EC 1.3.1.22). Catalysed by 3-oxo-5-alpha-steroid 4-dehydrogenase 1: SRD5A1; 3-oxo-5-alpha-steroid 4-dehydrogenase 2: SRD5A2; 3-oxo-5-alpha-steroid 4-dehydrogenase 3 / polyprenol reductase: SRD5A3.
* Pregnenolone => 3beta-Hydroxypregn-5-en-20-one sulfate. Pregnenolone + Sulfate <=> 3beta-Hydroxypregn-5-en-20-one sulfate + H2O (R08942, EC 3.1.6.2). Catalysed by steryl-sulfatase: STS (104465575).
* Pregnenolone => 7alpha-Hydroxypregnenolone. Pregnenolone + NADPH + H+ + Oxygen <=> 7alpha-Hydroxypregnenolone + NADP+ + H2O (R08943, EC 1.14.14.29). Catalysed by 25/26-hydroxycholesterol 7alpha-hydroxylase: 104461294.
* 17alpha,21-Dihydroxypregnenolone => 11-Deoxycortisol. 11-Deoxycortisol + H+ + NADH <=> 17alpha,21-Dihydroxypregnenolone + NAD+ (R04849, EC 1.1.1.145, 5.3.3.1). Catalysed by 3beta-hydroxy-Delta5-steroid dehydrogenase / steroid Delta-isomerase: 104468993.
* 11beta,17alpha,21-Trihydroxypregnenolone => Cortisol. Cortisol + H+ + NADH <=> 11beta,17alpha,21-Trihydroxypregnenolone + NAD+ (R02840, EC 1.1.1.145, 5.3.3.1). Catalysed by 3beta-hydroxy-Delta5-steroid dehydrogenase / steroid Delta-isomerase: 104468993.
* Cortisol => Dihydrocortisol. Dihydrocortisol + NADP+ <=> Cortisol + NADPH + H+ (R02841, EC 1.3.1.3). Catalysed by 3-oxo-5-beta-steroid 4-dehydrogenase: AKR1D1 (104458967).
* 11beta-Hydroxyandrost-4-ene-3,17-dione => Adrenosterone. 11beta-Hydroxyandrost-4-ene-3,17-dione + NADP+ <=> Adrenosterone + NADPH + H+ (R04758, EC 1.1.1.146). Catalysed by corticosteroid 11-beta-dehydrogenase isozyme 1: 104459454, 104461626, HSD11B1.
* 11beta-Hydroxyandrost-4-ene-3,17-dione => 11beta,17beta-Dihydroxy-4-androsten-3-one. 11beta,17beta-Dihydroxy-4-androsten-3-one + NAD+ <=> 11beta-Hydroxyandrost-4-ene-3,17-dione + NADH + H+ (R08945, EC 1.1.1.62). Catalysed by 17beta-estradiol 17-dehydrogenase / very-long-chain 3-oxoacyl-CoA reductase: HSD17B12 (104466953); 17beta-estradiol 17-dehydrogenase / 3alpha(17beta)-hydroxysteroid dehydrogenase (NAD+): HSD17B2; 17beta-estradiol 17-dehydrogenase / 3beta-hydroxysteroid 3-dehydrogenase: HSD17B7 (104458613).
* 11beta-Hydroxyandrost-4-ene-3,17-dione => 11beta,17beta-Dihydroxy-4-androsten-3-one. 11beta,17beta-Dihydroxy-4-androsten-3-one + NADP+ <=> 11beta-Hydroxyandrost-4-ene-3,17-dione + NADPH + H+ (R08980, EC 1.1.1.62). Catalysed by 17beta-estradiol 17-dehydrogenase / very-long-chain 3-oxoacyl-CoA reductase: HSD17B12; 17beta-estradiol 17-dehydrogenase / 3alpha(17beta)-hydroxysteroid dehydrogenase (NAD+): HSD17B2; 17beta-estradiol 17-dehydrogenase / 3beta-hydroxysteroid 3-dehydrogenase: HSD17B7.
* 21-Deoxycortisol => 11beta-Hydroxyandrost-4-ene-3,17-dione. 21-Deoxycortisol + [Reduced NADPH---hemoprotein reductase] + Oxygen <=> 11beta-Hydroxyandrost-4-ene-3,17-dione + Acetate + [Oxidized NADPH---hemoprotein reductase] + H2O (R13460, EC 1.14.14.32). Catalysed by steroid 17alpha-monooxygenase / 17alpha-hydroxyprogesterone deacetylase: 104461069.
* 17alpha-Hydroxyprogesterone => Androstenedione. 17alpha-Hydroxyprogesterone + [Reduced NADPH---hemoprotein reductase] + Oxygen <=> Androstenedione + Acetate + [Oxidized NADPH---hemoprotein reductase] + H2O (R08518, EC 1.14.14.32). Catalysed by steroid 17alpha-monooxygenase / 17alpha-hydroxyprogesterone deacetylase: 104461069.
* Androstenedione => 5beta-Androstane-3,17-dione. 5beta-Androstane-3,17-dione + NADP+ <=> H+ + NADPH + Androstenedione (R01835, EC 1.3.1.3). Catalysed by 3-oxo-5-beta-steroid 4-dehydrogenase: AKR1D1.
* Etiocholanolone => Etiocholan-3alpha-ol-17-one 3-glucuronide. Etiocholanolone + UDP-glucuronate <=> Etiocholan-3alpha-ol-17-one 3-glucuronide + UDP (R04352, EC 2.4.1.17). Catalysed by glucuronosyltransferase: 104465583, 104465932, 104465935, 104466299, 104471119.
* Androstenedione => 5alpha-Androstane-3,17-dione. 5alpha-Androstane-3,17-dione + NADP+ <=> Androstenedione + NADPH + H+ (R10242, EC 1.3.1.22). Catalysed by 3-oxo-5-alpha-steroid 4-dehydrogenase 1: SRD5A1; 3-oxo-5-alpha-steroid 4-dehydrogenase 2: SRD5A2; 3-oxo-5-alpha-steroid 4-dehydrogenase 3 / polyprenol reductase: SRD5A3.
* 5alpha-Androstane-3,17-dione => Androsterone. Androsterone + NAD+ <=> 5alpha-Androstane-3,17-dione + NADH + H+ (R02476, EC 1.1.1.-). Catalysed by retinol dehydrogenase / 3alpha-hydroxysteroid dehydrogenase: DHRS9.
* Androsterone => Androsterone glucuronide. Androsterone + UDP-glucuronate <=> Androsterone glucuronide + UDP (R02478, EC 2.4.1.17). Catalysed by glucuronosyltransferase: 104465583, 104465932, 104465935, 104466299, 104471119.
* 5alpha-Androstane-3,17-dione => Dihydrotestosterone. 5alpha-Androstane-3,17-dione + NADPH + H+ <=> Dihydrotestosterone + NADP+ (R13220, EC 1.1.1.64). Catalysed by testosterone 17beta-dehydrogenase (NADP+): 104471083.
* Cholesterol => Cholesterol sulfate. Cholesterol + Sulfate <=> Cholesterol sulfate + H2O (R08941, EC 3.1.6.2). Catalysed by steryl-sulfatase: STS.
* 20alpha-Hydroxycholesterol => 17alpha,20alpha-Dihydroxycholesterol. 20alpha-Hydroxycholesterol + [Reduced NADPH---hemoprotein reductase] + Oxygen <=> 17alpha,20alpha-Dihydroxycholesterol + [Oxidized NADPH---hemoprotein reductase] + H2O (R04853, EC 1.14.14.19). Catalysed by steroid 17alpha-monooxygenase / 17alpha-hydroxyprogesterone deacetylase: 104461069.
* 17alpha,20alpha-Dihydroxycholesterol => 4-Methylpentanal + 17alpha-Hydroxypregnenolone. 17alpha,20alpha-Dihydroxycholesterol + 2 Oxygen + 4 H+ + 4 Reduced adrenal ferredoxin <=> 17alpha-Hydroxypregnenolone + 4-Methylpentanal + 3 H2O + 4 Oxidized adrenal ferredoxin (R04676, EC 1.14.15.6). Catalysed by cholesterol monooxygenase (side-chain-cleaving): 104465897.
* Progesterone => 5alpha-Pregnane-3,20-dione. 5alpha-Pregnane-3,20-dione + NADP+ <=> Progesterone + NADPH + H+ (R02208, EC 1.3.1.22). Catalysed by 3-oxo-5-alpha-steroid 4-dehydrogenase 1: SRD5A1; 3-oxo-5-alpha-steroid 4-dehydrogenase 2: SRD5A2; 3-oxo-5-alpha-steroid 4-dehydrogenase 3 / polyprenol reductase: SRD5A3.
* Allopregnanolone => 5alpha-Pregnane-3alpha,17alpha-diol-20-one. Allopregnanolone + [Reduced NADPH---hemoprotein reductase] + Oxygen <=> 5alpha-Pregnane-3alpha,17alpha-diol-20-one + [Oxidized NADPH---hemoprotein reductase] + H2O (R13213, EC 1.14.14.19). Catalysed by steroid 17alpha-monooxygenase / 17alpha-hydroxyprogesterone deacetylase: 104461069.
* 5alpha-Pregnane-3,20-dione => 5alpha-Pregnan-17alpha-ol-3,20-dione. 5alpha-Pregnane-3,20-dione + [Reduced NADPH---hemoprotein reductase] + Oxygen <=> 5alpha-Pregnan-17alpha-ol-3,20-dione + [Oxidized NADPH---hemoprotein reductase] + H2O (R13212, EC 1.14.14.19). Catalysed by steroid 17alpha-monooxygenase / 17alpha-hydroxyprogesterone deacetylase: 104461069.
* Progesterone <=> 5beta-Pregnane-3,20-dione. 5beta-Pregnane-3,20-dione + Acceptor <=> Progesterone + Reduced acceptor (R02215, EC 1.3.99.6). Catalysed by 3-oxo-5-beta-steroid 4-dehydrogenase: AKR1D1.
* Corticosterone => 11-Dehydrocorticosterone. Corticosterone + NADP+ <=> 11-Dehydrocorticosterone + NADPH + H+ (R03848, EC 1.1.1.146). Catalysed by corticosteroid 11-beta-dehydrogenase isozyme 1: 104459454, 104461626, HSD11B1.
* 11beta-Hydroxyprogesterone => 21-Deoxycortisol. 21-Deoxycortisol + [Oxidized NADPH---hemoprotein reductase] + H2O <=> 11beta-Hydroxyprogesterone + [Reduced NADPH---hemoprotein reductase] + Oxygen (R04852, EC 1.14.14.19). Catalysed by steroid 17alpha-monooxygenase / 17alpha-hydroxyprogesterone deacetylase: 104461069.
* Progesterone => 5beta-Pregnane-3,20-dione. Progesterone + NADPH + H+ <=> 5beta-Pregnane-3,20-dione + NADP+ (R02219, EC 1.3.1.3). Catalysed by 3-oxo-5-beta-steroid 4-dehydrogenase: AKR1D1.
* Dehydroepiandrosterone sulfate => Dehydroepiandrosterone. Dehydroepiandrosterone sulfate + H2O <=> Dehydroepiandrosterone + Sulfate (R03404, EC 3.1.6.2). Catalysed by steryl-sulfatase: STS.
* Androstenediol => Testosterone. Testosterone + H+ + NADH <=> Androstenediol + NAD+ (R02499, EC 1.1.1.145, 5.3.3.1). Catalysed by 3beta-hydroxy-Delta5-steroid dehydrogenase / steroid Delta-isomerase: 104468993.
* Testosterone => 5beta-Dihydrotestosterone. 5beta-Dihydrotestosterone + NADP+ <=> Testosterone + NADPH + H+ (R02498, EC 1.3.1.3). Catalysed by 3-oxo-5-beta-steroid 4-dehydrogenase: AKR1D1.
* Testosterone => 19-Hydroxytestosterone. Testosterone + [Reduced NADPH---hemoprotein reductase] + Oxygen <=> 19-Hydroxytestosterone + [Oxidized NADPH---hemoprotein reductase] + H2O (R02501, EC 1.14.14.14). Catalysed by aromatase: 104459145.
* 19-Hydroxytestosterone => 19-Oxotestosterone. 19-Hydroxytestosterone + [Reduced NADPH---hemoprotein reductase] + Oxygen <=> 19-Oxotestosterone + [Oxidized NADPH---hemoprotein reductase] + 2 H2O (R04761, EC 1.14.14.14). Catalysed by aromatase: 104459145.
* 19-Oxotestosterone => Estradiol-17beta. 19-Oxotestosterone + Oxygen + [Reduced NADPH---hemoprotein reductase] <=> Estradiol-17beta + Formate + [Oxidized NADPH---hemoprotein reductase] + H2O (R03087, EC 1.14.14.14). Catalysed by aromatase: 104459145.
* Estradiol-17beta <=> Estrone. Estradiol-17beta + NAD+ <=> Estrone + NADH + H+ (R02352, EC 1.1.1.62). Catalysed by 17beta-estradiol 17-dehydrogenase / very-long-chain 3-oxoacyl-CoA reductase: HSD17B12; 17beta-estradiol 17-dehydrogenase / 3alpha(17beta)-hydroxysteroid dehydrogenase (NAD+): HSD17B2; 17beta-estradiol 17-dehydrogenase / 3beta-hydroxysteroid 3-dehydrogenase: HSD17B7.
* 2-Hydroxyestrone => 2-Methoxyestrone. 2-Hydroxyestrone + S-Adenosyl-L-methionine <=> 2-Methoxyestrone + S-Adenosyl-L-homocysteine (R04762, EC 2.1.1.6). Catalysed by catechol O-methyltransferase: COMT (104466824).
* 2-Methoxyestrone => 2-Methoxyestrone 3-glucuronide. 2-Methoxyestrone + UDP-glucuronate <=> 2-Methoxyestrone 3-glucuronide + UDP (R04353, EC 2.4.1.17). Catalysed by glucuronosyltransferase: 104465583, 104465932, 104465935, 104466299, 104471119.
* Estrone => 16alpha-Hydroxyestrone. Estrone + H+ + Oxygen + NADPH <=> 16alpha-Hydroxyestrone + NADP+ + H2O (R02356, EC 1.14.14.1). Catalysed by cytochrome P450 family 3 subfamily A: 104463044, 104463510.
* Estrone => Estrone glucuronide. Estrone + UDP-glucuronate <=> Estrone glucuronide + UDP (R02358, EC 2.4.1.17). Catalysed by glucuronosyltransferase: 104465583, 104465932, 104465935, 104466299, 104471119.
* Estradiol-17beta <=> Estrone. Estradiol-17beta + NADP+ <=> Estrone + NADPH + H+ (R02353, EC 1.1.1.62). Catalysed by 17beta-estradiol 17-dehydrogenase / very-long-chain 3-oxoacyl-CoA reductase: HSD17B12; 17beta-estradiol 17-dehydrogenase / 3alpha(17beta)-hydroxysteroid dehydrogenase (NAD+): HSD17B2; 17beta-estradiol 17-dehydrogenase / 3beta-hydroxysteroid 3-dehydrogenase: HSD17B7.
* 2-Hydroxyestradiol => 2-Methoxy-17beta-estradiol. 2-Hydroxyestradiol + S-Adenosyl-L-methionine <=> 2-Methoxy-17beta-estradiol + S-Adenosyl-L-homocysteine (R04764, EC 2.1.1.6). Catalysed by catechol O-methyltransferase: COMT.
* 2-Methoxy-17beta-estradiol => 2-Methoxy-estradiol-17beta 3-glucuronide. 2-Methoxy-17beta-estradiol + UDP-glucuronate <=> 2-Methoxy-estradiol-17beta 3-glucuronide + UDP (R04354, EC 2.4.1.17). Catalysed by glucuronosyltransferase: 104465583, 104465932, 104465935, 104466299, 104471119.
* Estriol <=> 16alpha-Hydroxyestrone. Estriol + NAD+ <=> 16alpha-Hydroxyestrone + NADH + H+ (R04681, EC 1.1.1.62). Catalysed by 17beta-estradiol 17-dehydrogenase / very-long-chain 3-oxoacyl-CoA reductase: HSD17B12; 17beta-estradiol 17-dehydrogenase / 3alpha(17beta)-hydroxysteroid dehydrogenase (NAD+): HSD17B2; 17beta-estradiol 17-dehydrogenase / 3beta-hydroxysteroid 3-dehydrogenase: HSD17B7.
* Estriol <=> 16alpha-Hydroxyestrone. Estriol + NADP+ <=> 16alpha-Hydroxyestrone + NADPH + H+ (R04682, EC 1.1.1.62). Catalysed by 17beta-estradiol 17-dehydrogenase / very-long-chain 3-oxoacyl-CoA reductase: HSD17B12; 17beta-estradiol 17-dehydrogenase / 3alpha(17beta)-hydroxysteroid dehydrogenase (NAD+): HSD17B2; 17beta-estradiol 17-dehydrogenase / 3beta-hydroxysteroid 3-dehydrogenase: HSD17B7.
* Estriol => 16-Glucuronide-estriol. UDP-glucuronate + Estriol <=> UDP + 16-Glucuronide-estriol (R04683, EC 2.4.1.17). Catalysed by glucuronosyltransferase: 104465583, 104465932, 104465935, 104466299, 104471119.
* Estradiol-17beta => Estradiol-17beta 3-glucuronide. Estradiol-17beta + UDP-glucuronate <=> Estradiol-17beta 3-glucuronide + UDP (R03091, EC 2.4.1.17). Catalysed by glucuronosyltransferase: 104465583, 104465932, 104465935, 104466299, 104471119.
* Testosterone => Testosterone glucuronide. Testosterone + UDP-glucuronate <=> Testosterone glucuronide + UDP (R02502, EC 2.4.1.17). Catalysed by glucuronosyltransferase: 104465583, 104465932, 104465935, 104466299, 104471119.
* Dehydroepiandrosterone <=> 16alpha-Hydroxydehydroepiandrosterone. Dehydroepiandrosterone + H+ + Oxygen + NADPH <=> 16alpha-Hydroxydehydroepiandrosterone + NADP+ + H2O (R03408, EC 1.14.14.1). Catalysed by cytochrome P450 family 2 subfamily C: 104461775, 104467274; cytochrome P450 family 2 subfamily D: 104468401; cytochrome P450 family 3 subfamily A: 104463044, 104463510.
* 16alpha-Hydroxydehydroepiandrosterone => 16alpha-Hydroxyandrost-4-ene-3,17-dione. 16alpha-Hydroxyandrost-4-ene-3,17-dione + H+ + NADH <=> 16alpha-Hydroxydehydroepiandrosterone + NAD+ (R04678, EC 1.1.1.145, 5.3.3.1). Catalysed by 3beta-hydroxy-Delta5-steroid dehydrogenase / steroid Delta-isomerase: 104468993.
* Dehydroepiandrosterone => 7alpha-Hydroxydehydroepiandrosterone. Dehydroepiandrosterone + Oxygen + [Reduced NADPH---hemoprotein reductase] <=> 7alpha-Hydroxydehydroepiandrosterone + [Oxidized NADPH---hemoprotein reductase] + H2O (R08961, EC 1.14.14.23). Catalysed by cholesterol 7alpha-monooxygenase: 104462701.
* Aldosterone => 11beta,21-Dihydroxy-3,20-oxo-5beta-pregnan-18-al. 11beta,21-Dihydroxy-3,20-oxo-5beta-pregnan-18-al + NADP+ <=> Aldosterone + NADPH + H+ (R03713, EC 1.3.1.3). Catalysed by 3-oxo-5-beta-steroid 4-dehydrogenase: AKR1D1.
* Cortisone => 17alpha,21-Dihydroxy-5beta-pregnane-3,11,20-trione. 17alpha,21-Dihydroxy-5beta-pregnane-3,11,20-trione + NADP+ <=> Cortisone + NADPH + H+ (R02893, EC 1.3.1.3). Catalysed by 3-oxo-5-beta-steroid 4-dehydrogenase: AKR1D1.
* Tetrahydrocorticosterone => 3alpha,21-Dihydroxy-5beta-pregnane-11,20-dione. Tetrahydrocorticosterone + NADP+ <=> 3alpha,21-Dihydroxy-5beta-pregnane-11,20-dione + NADPH + H+ (R04840, EC 1.1.1.146). Catalysed by corticosteroid 11-beta-dehydrogenase isozyme 1: 104459454, 104461626, HSD11B1.

Other genes on the map
* DHRS11 (104461659): dehydrogenase/reductase SDR family member 11 [K22970; EC 1.1.1.62, 1.1.1.270]

Compounds on the reference map, across all species
Cholesterol; Androstenedione; Progesterone; Estrone; Androsterone; Testosterone; 5alpha-Androstane-3,17-dione; Cortisol; Cortisone; Estradiol-17beta; 18-Hydroxycorticosterone; 17alpha-Hydroxyprogesterone; Dehydroepiandrosterone; Aldosterone; Pregnenolone; Corticosterone; 4-Methylpentanal; Estradiol-17alpha; Estrone 3-sulfate; 11-Deoxycorticosterone; 5alpha-Pregnane-3,20-dione; 11alpha-Hydroxyprogesterone; 5beta-Androstane-3,17-dione; Androstan-3alpha,17beta-diol; Dihydrotestosterone; 6beta-Hydroxy-17beta-estradiol; 20alpha-Hydroxy-4-pregnen-3-one; Androstenediol; Etiocholanolone; 17alpha,20alpha-Dihydroxypregn-4-en-3-one; Dehydroepiandrosterone sulfate; Testololactone; 17alpha-Hydroxypregnenolone; 16alpha-Hydroxydehydroepiandrosterone; 16alpha-Hydroxyandrost-4-ene-3,17-dione; Estriol; 11beta-Hydroxyandrost-4-ene-3,17-dione; Adrenosterone; 19-Hydroxyandrost-4-ene-3,17-dione; 7alpha-Hydroxytestosterone; 5beta-Dihydrotestosterone; 19-Hydroxytestosterone; 19-Oxotestosterone; 7alpha-Hydroxyandrost-4-ene-3,17-dione; 19-Oxoandrost-4-ene-3,17-dione; 2-Hydroxyestrone; 2-Methoxyestrone; 16alpha-Hydroxyestrone; 2-Hydroxyestradiol; 2-Methoxy-17beta-estradiol; 17alpha,21-Dihydroxy-5beta-pregnane-3,11,20-trione; Tetrahydrocortisone; Dihydrocortisol; Urocortisol; 11beta,21-Dihydroxy-3,20-oxo-5beta-pregnan-18-al; 3alpha,11beta,21-Trihydroxy-20-oxo-5beta-pregnan-18-al; 11beta,21-Dihydroxy-5beta-pregnane-3,20-dione; Tetrahydrocorticosterone; 21-Hydroxy-5beta-pregnane-3,11,20-trione; 3alpha,21-Dihydroxy-5beta-pregnane-11,20-dione; 5beta-Pregnane-3,20-dione; Pregnanolone; Cortolone; Cortol; 3alpha,20alpha,21-Trihydroxy-5beta-pregnan-11-one; Pregnanediol; 21-Hydroxypregnenolone; 17alpha,21-Dihydroxypregnenolone; 11-Deoxycortisol; 11beta,17alpha,21-Trihydroxypregnenolone; 11-Dehydrocorticosterone; 21-Deoxycortisol; 11beta-Hydroxyprogesterone; 17alpha,20alpha-Dihydroxycholesterol; 20alpha-Hydroxycholesterol; 20alpha,22beta-Dihydroxycholesterol; 22(R)-Hydroxycholesterol; Estradiol-17beta 3-glucuronide; 16-Glucuronide-estriol; Estradiol-17beta 3-sulfate; 2-Methoxyestrone 3-sulfate; 2-Methoxyestradiol-17beta 3-sulfate; 2-Methoxy-estradiol-17beta 3-glucuronide; 2-Methoxyestrone 3-glucuronide; Estrone glucuronide; Testosterone glucuronide; Androsterone glucuronide; Etiocholan-3alpha-ol-17-one 3-glucuronide; Allopregnanolone; Allotetrahydrodeoxycorticosterone; 7alpha-Hydroxypregnenolone; Aldosterone hemiacetal; 5alpha-Dihydrodeoxycorticosterone; 5alpha-Pregnan-20alpha-ol-3-one; 5alpha-Pregnane-3alpha,20alpha-diol; Cholesterol sulfate; 3beta-Hydroxypregn-5-en-20-one sulfate; 7alpha-Hydroxydehydroepiandrosterone; 11beta,17beta-Dihydroxy-4-androsten-3-one; 5alpha-Pregnan-17alpha-ol-3,20-dione; 5alpha-Pregnane-3alpha,17alpha-diol-20-one

Modules complete in this genome
* Steroid hormone biosynthesis, cholesterol => pregnenolone => progesterone (M00107)
* C19/C18-Steroid hormone biosynthesis, pregnenolone => androstenedione => estrone (M00110)
* C19-Steroid hormone biosynthesis, pregnenolone => testosterone => dihydrotestosterone (M00976)

Related pathways
* Steroid biosynthesis
